One subsystem of Aliivibrio_sp__A2_bc49__testmultiplegenomes_RAST_fbamodel_SEED_model (TheMEMOLab/SalmonMicrobialGenomeAtlas_SMGA), a genome-scale metabolic model of Aliivibrio sp.: 9 reactions and 7 genes.
The model file names no subsystems; reactions are grouped by the subsystem or pathway that their identifiers have in BiGG, VMH, KEGG or MetaCyc, so a group may be only a fragment of its pathway.

reaction | equation | compartment | EC | gene rule | PMID
5-methyltetrahydrofolate:NADP+ oxidoreductase | NADP + 5-Methyltetrahydrofolate <=> NADPH + H+ + 5-10-Methylenetetrahydrofolate | cytosol_0 | 1.5.1.20 | Aliivibrio_sp._A2_bc49__testmultiplegenomes.RAST.CDS.2688 | -
5,10-methylenetetrahydrofolate:NADP+ oxidoreductase | NADP + 5-10-Methylenetetrahydrofolate <=> NADPH + 5-10-Methenyltetrahydrofolate | cytosol_0 | 1.5.1.5 | Aliivibrio_sp._A2_bc49__testmultiplegenomes.RAST.CDS.491 | -
5,10-Methenyltetrahydrofolate 5-hydrolase(decyclizing) | H2O + 5-10-Methenyltetrahydrofolate <=> H+ + 10-Formyltetrahydrofolate | cytosol_0 | 3.5.4.9 | Aliivibrio_sp._A2_bc49__testmultiplegenomes.RAST.CDS.491 | -
rxn03005 | 2 H+ + Tetrahydrofolate + N-Formyl-GAR <=> H2O + 5-10-Methenyltetrahydrofolate + GAR | cytosol_0 | 2.1.2.2 | Aliivibrio_sp._A2_bc49__testmultiplegenomes.RAST.CDS.321 | -
S Aminomethyldihydrolipoylprotein 6S tetrahydrofolate aminomethyltransferase ammonia forming | H2O + 5-10-Methenyltetrahydrofolate <=> H+ + 5-Formyltetrahydrofolate | cytosol_0 | 2.1.2.10 | Aliivibrio_sp._A2_bc49__testmultiplegenomes.RAST.CDS.1691 | -
5-Formyltetrahydrofolate cyclo-ligase (ADP-forming) | ATP + 5-Formyltetrahydrofolate => ADP + Phosphate + 5-10-Methenyltetrahydrofolate | cytosol_0 | 6.3.3.2 | Aliivibrio_sp._A2_bc49__testmultiplegenomes.RAST.CDS.175 | -
Formate:tetrahydrofolate ligase (ADP-forming) | ATP + Formate + Tetrahydrofolate => ADP + Phosphate + 10-Formyltetrahydrofolate | cytosol_0 | 6.3.4.3 | Aliivibrio_sp._A2_bc49__testmultiplegenomes.RAST.CDS.463 | -
5,6,7,8-Tetrahydrofolate:NADP+ oxidoreductase | NADP + Tetrahydrofolate <=> NADPH + H+ + Dihydrofolate | cytosol_0 | 1.5.1.3 | Aliivibrio_sp._A2_bc49__testmultiplegenomes.RAST.CDS.2142 | -
Dihydrofolate:NADP+ oxidoreductase | NADP + Dihydrofolate <=> NADPH + H+ + Folate | cytosol_0 | 1.5.1.3 | Aliivibrio_sp._A2_bc49__testmultiplegenomes.RAST.CDS.2142 | -

Subsystem: One carbon pool by folate